Vitamins and Cofactor Biosynthesis in Micromonospora yangpuensis DSM 45577
Subsystem of EMBL GEMs Micromonospora yangpuensis DSM 45577, a genome-scale metabolic model of Micromonospora yangpuensis DSM 45577. It holds 10 reactions and 8 genes.
The model file names no subsystems; reactions are grouped by the subsystem or pathway that their identifiers have in BiGG, VMH, KEGG or MetaCyc, so a group may be only a fragment of its pathway.

- CoA + H2O -> 2 H+ + Pantetheine 4'-phosphate + Adenosine 3',5'-bisphosphate in the cytosol. Acyl Carrier Protein Synthase (EC 3.6.1.-), encoded by WP_091445102.1.
- Chorismate + H+ + IMP + Phosphoenolpyruvate -> CO2 + 2 Phosphate + Pyruvate + Futalosine in the cytosol. Futalosine synthase, encoded by WP_091433366.1.
- H2O + Futalosine -> Hypoxanthine + De-hypoxanthine futalosine in the cytosol. Futalosine hydrolase (EC 3.2.2.26), no gene assigned.
- 2 S-Adenosyl-L-methionine + 2 Flavodoxin reduced + De-hypoxanthine futalosine -> 2 5'-Deoxyadenosine + 2 Flavodoxin semi oxidized + 2 L-Methionine + Cyclic de-hypoxanthine futalosine in the cytosol. Dehypoxanthinylfutalosine cyclase, encoded by WP_091433333.1 or WP_091433418.1.
- Cyclic de-hypoxanthine futalosine -> 1,4-Dihydroxy-2-naphthoate + D-Glyceraldehyde in the cytosol. 1,4-dihydroxy-6-naphthoate synthase, encoded by WP_091433717.1.
- 4-Amino-5-hydroxymethyl-2-methylpyrimidine + CTP -> 4-Amino-2-methyl-5-phosphomethylpyrimidine + CDP + H+ in the cytosol. Hydroxymethylpyrimidine kinase (CTP), encoded by WP_091443942.1.
- 4-Amino-5-hydroxymethyl-2-methylpyrimidine + UTP -> 4-Amino-2-methyl-5-phosphomethylpyrimidine + H+ + UDP in the cytosol. Hydroxymethylpyrimidine kinase (UTP), encoded by WP_091443942.1.
- 4-Amino-5-hydroxymethyl-2-methylpyrimidine + GTP -> 4-Amino-2-methyl-5-phosphomethylpyrimidine + GDP + H+ in the cytosol. Hydroxymethylpyrimidine kinase (GTP), encoded by WP_091443942.1.
- 2-C-methyl-D-erythritol 2,4-cyclodiphosphate + H+ + Ferredoxin (reduced form 4:2) -> 1-hydroxy-2-methyl-2-(E)-butenyl 4-diphosphate + H2O + Ferredoxin (oxidized form 4:2) in the cytosol. 2C-methyl-D-erythritol 2,4 cyclodiphosphate dehydratase, encoded by WP_091435537.1.
- D-4'-Phosphopantothenate + CTP + L-Cysteine -> N-((R)-4-Phosphopantothenoyl)-L-cysteine + CDP + H+ + Phosphate in the cytosol. Phosphopantothenate-cysteine ligase (EC 6.3.2.5), encoded by WP_091436639.1.